Organism: Streptosporangium sandarakinum. Proteins placed by automatic annotation (unreviewed entries).

Member: cytochrome-c oxidase (EC 7.1.1.9). Genes: HDA43_001024 (A0A852UZ49), HDA43_005964 (A0A852V1I7)
  4 Fe(II)-[cytochrome c] + O2 + 8 H(+)(in) = 4 Fe(III)-[cytochrome c] + 2 H2O + 4 H(+)(out) [RHEA:11436]

Pathway: oxidative phosphorylation (energy metabolism) in Streptosporangium sandarakinum.
